EMBL GEMs Bacillus gottheilii FJAT 2394: Glycolysis / Gluconeogenesis
Organism: Bacillus gottheilii FJAT 2394
19 reactions and 32 genes.
The model file names no subsystems; reactions are grouped by the subsystem or pathway that their identifiers have in BiGG, VMH, KEGG or MetaCyc, so a group may be only a fragment of its pathway.

1. Alcohol dehydrogenase (ethanol, NADP) (ALCD2y), EC 1.1.1.1, 1.1.1.184, 1.1.1.2
   Ethanol + Nicotinamide adenine dinucleotide phosphate <-> Acetaldehyde + H+ + Nicotinamide adenine dinucleotide phosphate - reduced  (cytosol)
   Genes: WP_066448811.1 or WP_066449763.1

2. Enolase (ENO), EC 4.2.1.11
   D-Glycerate 2-phosphate <-> H2O + Phosphoenolpyruvate  (cytosol)
   Genes: WP_066442638.1

3. Pyruvate kinase (PYK), EC 2.7.1.40
   ADP + H+ + Phosphoenolpyruvate -> ATP + Pyruvate  (cytosol)
   Genes: WP_066443037.1

4. L-lactate dehydrogenase (LDH_L), EC 1.1.1.27
   L-Lactate + Nicotinamide adenine dinucleotide <-> H+ + Nicotinamide adenine dinucleotide - reduced + Pyruvate  (cytosol)
   Genes: WP_066443634.1 or WP_066451724.1

5. Pyruvate dehydrogenase (PDH), EC 2.3.1.12
   Coenzyme A + Nicotinamide adenine dinucleotide + Pyruvate -> Acetyl-CoA + CO2 + Nicotinamide adenine dinucleotide - reduced  (cytosol)
   Genes: WP_066447064.1 and WP_066447067.1 and WP_066447071.1 and WP_066447075.1

6. Glycine-cleavage complex (GCCc), EC 1.8.1.4
   Nicotinamide adenine dinucleotide + Dihydrolipolprotein -> H+ + Nicotinamide adenine dinucleotide - reduced + Lipoylprotein  (cytosol)
   Genes: WP_066442925.1 or WP_066447064.1

7. Phosphoglycerate mutase (PGM), EC 5.4.2.12
   D-Glycerate 2-phosphate <-> 3-Phospho-D-glycerate  (cytosol)
   Genes: WP_066443871.1 or WP_066449444.1 or WP_066450545.1 or WP_066451016.1

8. Fructose-bisphosphate aldolase (FBA), EC 4.1.2.13
   D-Fructose 1,6-bisphosphate <-> Dihydroxyacetone phosphate + Glyceraldehyde 3-phosphate  (cytosol)
   Genes: WP_066442299.1

9. Triose-phosphate isomerase (TPI), EC 5.3.1.1
   Dihydroxyacetone phosphate <-> Glyceraldehyde 3-phosphate  (cytosol)
   Genes: WP_066442636.1

10. Glyceraldehyde-3-phosphate dehydrogenase (GAPD), EC 1.2.1.59
   Glyceraldehyde 3-phosphate + Nicotinamide adenine dinucleotide + Phosphate <-> 3-Phospho-D-glyceroyl phosphate + H+ + Nicotinamide adenine dinucleotide - reduced  (cytosol)
   Genes: WP_066442634.1

11. Glyceraldehyde-3-phosphate dehydrogenase (NAD(P)+) (phosphorylating) (GAPDi_nadp), EC 1.2.1.59
   3-Phospho-D-glyceroyl phosphate + H+ + Nicotinamide adenine dinucleotide phosphate - reduced -> Glyceraldehyde 3-phosphate + Nicotinamide adenine dinucleotide phosphate + Phosphate  (cytosol)
   Genes: WP_066443054.1

12. Fructose-bisphosphatase (FBP), EC 3.1.3.11
   D-Fructose 1,6-bisphosphate + H2O -> D-Fructose 6-phosphate + Phosphate  (cytosol)
   Genes: WP_066442308.1

13. Phosphofructokinase (PFK), EC 2.7.1.11
   ATP + D-Fructose 6-phosphate -> ADP + D-Fructose 1,6-bisphosphate + H+  (cytosol)
   Genes: WP_066443036.1

14. Glucose-6-phosphate isomerase (PGI), EC 5.3.1.9
   D-Glucose 6-phosphate <-> D-Fructose 6-phosphate  (cytosol)
   Genes: WP_066442845.1

15. Glucose-6-phosphate phosphatase (G6PP), EC 3.1.3.9
   D-Glucose 6-phosphate + H2O -> D-Glucose + Phosphate  (cytosol)
   Genes: WP_066444995.1 or WP_066447634.1

16. Hexokinase (D-glucose:ATP) (HEX1), EC 2.7.1.2
   ATP + D-Glucose -> ADP + D-Glucose 6-phosphate + H+  (cytosol)
   Genes: WP_066443647.1 or WP_066448995.1

17. Glycogen phosphorylase (GLCP)
   Glycogen + Phosphate -> D-Glucose 1-phosphate  (cytosol)
   Genes: WP_066442878.1

18. Glucose-1-phosphate adenylyltransferase (GLGC), EC 2.7.7.27
   ATP + D-Glucose 1-phosphate + H+ -> ADPglucose + Diphosphate  (cytosol)
   Genes: WP_066447385.1 or WP_066451397.1 or WP_066451400.1

19. Glycogen synthase (ADPGlc) (GLCS1), EC 2.4.1.21
   ADPglucose -> ADP + Glycogen + H+  (cytosol)
   Genes: WP_066442877.1 or WP_066444236.1